# Amino acid metabolism > degradation > arginine > urease accessory protein activities

Organism: Micromonas commoda
Source: MapMan bin assignment (PLAZA 5.0)

Amino acid metabolism > degradation > arginine > urease accessory protein activities > urease accessory protein (ureD) (1):
MCO04G402

Amino acid metabolism > degradation > arginine > urease accessory protein activities > urease accessory protein (ureG) (1):
MCO04G141

Identifier: 4.2.1.3
Parent bin: Amino acid metabolism > degradation > arginine
Child terms with annotated genes: Amino acid metabolism > degradation > arginine > urease accessory protein activities > urease accessory protein (ureD) (1); Amino acid metabolism > degradation > arginine > urease accessory protein activities > urease accessory protein (ureG) (1)
